A KEGG organism pathway
Organism: Malaciobacter pacificus (Prokaryotes > Bacteria > Campylobacterota > Malaciobacter)
Projected from a reference pathway through KEGG orthologs, so not all of it need apply to this organism.

## Reaction sequence 1
1. Pyruvate + Thiamin diphosphate => 2-(alpha-Hydroxyethyl)thiamine diphosphate. Pyruvate + Thiamin diphosphate <=> 2-(alpha-Hydroxyethyl)thiamine diphosphate + CO2 (R00014, EC 1.2.4.1). Catalysed by pyruvate dehydrogenase E1 component: aceE (APAC_2296).
2. 2-(alpha-Hydroxyethyl)thiamine diphosphate + Enzyme N6-(lipoyl)lysine <=> [Dihydrolipoyllysine-residue acetyltransferase] S-acetyldihydrolipoyllysine + Thiamin diphosphate (R03270, EC 1.2.4.1). Catalysed by pyruvate dehydrogenase E1 component: aceE.
3. [Dihydrolipoyllysine-residue acetyltransferase] S-acetyldihydrolipoyllysine => Acetyl-CoA + Enzyme N6-(dihydrolipoyl)lysine. Acetyl-CoA + Enzyme N6-(dihydrolipoyl)lysine <=> CoA + [Dihydrolipoyllysine-residue acetyltransferase] S-acetyldihydrolipoyllysine (R02569, EC 2.3.1.12). Catalysed by pyruvate dehydrogenase E2 component (dihydrolipoyllysine-residue acetyltransferase): aceF (APAC_2295).
* Alternative to steps 1-3: Pyruvate => Acetyl-CoA. Pyruvate + CoA + NAD+ <=> Acetyl-CoA + CO2 + NADH + H+ (R00209, EC 1.2.1.104). Catalysed by pyruvate dehydrogenase E1 component: aceE; dihydrolipoyl dehydrogenase: lpdA (APAC_2294); pyruvate dehydrogenase E2 component (dihydrolipoyllysine-residue acetyltransferase): aceF. Alternatively: 2 Reduced ferredoxin + Acetyl-CoA + CO2 + 2 H+ <=> 2 Oxidized ferredoxin + Pyruvate + CoA (R01196, EC 1.2.7.1). Catalysed by pyruvate ferredoxin oxidoreductase alpha subunit: porA (APAC_0173); pyruvate ferredoxin oxidoreductase beta subunit: porB (APAC_0172); pyruvate ferredoxin oxidoreductase delta subunit: porD (APAC_0174); pyruvate ferredoxin oxidoreductase gamma subunit: porG (APAC_0175). Alternatively: Pyruvate + CoA + Oxidized flavodoxin <=> Acetyl-CoA + CO2 + Reduced flavodoxin (R10866, EC 1.2.8.1). Catalysed by pyruvate synthase (flavodoxin) subunit A: porA; pyruvate synthase (flavodoxin) subunit B: porB; pyruvate synthase (flavodoxin) subunit C: porG; pyruvate synthase (flavodoxin) subunit D: porD.
4. Enzyme N6-(dihydrolipoyl)lysine <=> Enzyme N6-(lipoyl)lysine. Enzyme N6-(dihydrolipoyl)lysine + NAD+ <=> Enzyme N6-(lipoyl)lysine + NADH + H+ (R07618, EC 1.8.1.4). Catalysed by dihydrolipoyl dehydrogenase: lpdA.

## Reaction sequence 2 (genes listed for only part of it)
1. Octanoyl-[acp] => [Lipoyl-carrier protein E2]-N6-octanoyl-L-lysine. Reaction R12427. No gene is listed for this step.
2. [Lipoyl-carrier protein E2]-N6-octanoyl-L-lysine => Enzyme N6-(dihydrolipoyl)lysine. [Lipoyl-carrier protein E2]-N6-octanoyl-L-lysine + [Fe-S] cluster scaffold protein carrying a [4Fe-4S]2+ cluster + 2 S-Adenosyl-L-methionine + 2 Reduced [2Fe-2S] ferredoxin + 8 H+ <=> Enzyme N6-(dihydrolipoyl)lysine + [Fe-S] cluster scaffold protein + 2 Hydrogen sulfide + 4 Fe2+ + 2 L-Methionine + 2 5'-Deoxyadenosine + 2 Oxidized [2Fe-2S] ferredoxin (R12423, EC 2.8.1.8). Catalysed by lipoyl synthase: lipA (APAC_2298).
3. From the substrate of step 1: Octanoyl-[acp] => [Glycine cleavage system H]-N6-octanoyl-L-lysine. Octanoyl-[acp] + Glycine cleavage system H <=> [Glycine cleavage system H]-N6-octanoyl-L-lysine + Acyl-carrier protein (R12428, EC 2.3.1.181). Catalysed by lipoyl(octanoyl) transferase: lplA (APAC_2297).
4. [Glycine cleavage system H]-N6-octanoyl-L-lysine => Dihydrolipoylprotein. [Glycine cleavage system H]-N6-octanoyl-L-lysine + [Fe-S] cluster scaffold protein carrying a [4Fe-4S]2+ cluster + 2 S-Adenosyl-L-methionine + 2 Reduced [2Fe-2S] ferredoxin + 8 H+ <=> Dihydrolipoylprotein + [Fe-S] cluster scaffold protein + 2 Hydrogen sulfide + 4 Fe2+ + 2 L-Methionine + 2 5'-Deoxyadenosine + 2 Oxidized [2Fe-2S] ferredoxin (R12424, EC 2.8.1.8). Catalysed by lipoyl synthase: lipA.

## Further reactions
* Dihydrolipoylprotein <=> Lipoylprotein. Dihydrolipoylprotein + NAD+ <=> Lipoylprotein + NADH + H+ (R03815, EC 1.8.1.4). Catalysed by dihydrolipoyl dehydrogenase: lpdA.

Name of this pathway: Lipoic acid metabolism - Malaciobacter pacificus
KEGG pathway apai00785
Class: Metabolism > Metabolism of cofactors and vitamins

## Modules complete in this genome
* Pyruvate oxidation, pyruvate => acetyl-CoA (M00307)
